AGORA2 Bacteroides clarus ERR2221196: Glycolysis/gluconeogenesis
Organism: Bacteroides clarus ERR2221196
26 reactions and 23 genes.

reaction | equation | compartment | EC | gene rule | PMID
Acetate:CoA ligase (ADP-forming) | Acetate + ATP + Coenzyme A → Acetyl-CoA + ADP + hydrogenphosphate | cytosol | 6.2.1.13 | Bacteroides_clarus_ERR2221196.RAST.CDS.2379 | -
Acetyl Coenzyme A Synthetase | Acetate + ATP + Coenzyme A → Acetyl-CoA + AMP + Diphosphate | cytosol | 6.2.1.1 | Bacteroides_clarus_ERR2221196.RAST.CDS.1821 | -
alcohol dehydrogenase (ethanol) | Ethanol + Nicotinamide adenine dinucleotide ⇌ Acetaldehyde + proton + Nicotinamide adenine dinucleotide - reduced | cytosol | 1.1.1.1, 1.1.1.71 | Bacteroides_clarus_ERR2221196.RAST.CDS.2050 | -
Enolase | D-Glycerate 2-phosphate ⇌ Water + Phosphoenolpyruvate | cytosol | 4.2.1.11 | Bacteroides_clarus_ERR2221196.RAST.CDS.506 | -
Pyruvate Kinase | ADP + proton + Phosphoenolpyruvate → ATP + Pyruvate | cytosol | 2.7.1.40 | Bacteroides_clarus_ERR2221196.RAST.CDS.2371 | -
Pyruvate,phosphate dikinase. | ATP + hydrogenphosphate + Pyruvate → AMP + proton + Phosphoenolpyruvate + Diphosphate | cytosol | 2.7.9.1 | Bacteroides_clarus_ERR2221196.RAST.CDS.1696 | -
GTP:Pyruvate O2-Phosphotransferase | GDP + proton + Phosphoenolpyruvate → GTP + Pyruvate | cytosol | 2.7.1.40 | Bacteroides_clarus_ERR2221196.RAST.CDS.2371 | -
CTP:Pyruvate O2-Phosphotransferase | CDP + proton + Phosphoenolpyruvate → CTP + Pyruvate | cytosol | 2.7.1.40 | Bacteroides_clarus_ERR2221196.RAST.CDS.2371 | -
UTP:Pyruvate O2-Phosphotransferase | proton + Phosphoenolpyruvate + UDP → Pyruvate + UTP | cytosol | 2.7.1.40 | Bacteroides_clarus_ERR2221196.RAST.CDS.2371 | -
DATP:Pyruvate O2-Phosphotransferase | dADP + proton + Phosphoenolpyruvate → dATP + Pyruvate | cytosol | 2.7.1.40 | Bacteroides_clarus_ERR2221196.RAST.CDS.2371 | -
DATP:Pyruvate O2-Phosphotransferase | dGDP + proton + Phosphoenolpyruvate → dGTP + Pyruvate | cytosol | 2.7.1.40 | Bacteroides_clarus_ERR2221196.RAST.CDS.2371 | -
aldose 1-epimerase (glucose), reversible | beta D-glucose ⇌ D-glucose | cytosol | 5.1.3.3 | Bacteroides_clarus_ERR2221196.RAST.CDS.2040 | -
Hexokinase (D-Glucose:ATP) | ATP + D-glucose → ADP + D-Glucose 6-phosphate + proton | cytosol | 2.7.1.1, 2.7.1.2 | - | -
Glucose-6-Phosphate Isomerase | D-Glucose 6-phosphate ⇌ D-Fructose 6-phosphate | cytosol | 5.3.1.9 | Bacteroides_clarus_ERR2221196.RAST.CDS.3162 | -
beta-D-Glucose 6-phosphate ketol-isomerase | beta-D-glucose 6-phosphate ⇌ D-Fructose 6-phosphate | cytosol | 5.3.1.9 | Bacteroides_clarus_ERR2221196.RAST.CDS.3162 | -
Phosphofructokinase | ATP + D-Fructose 6-phosphate → ADP + D-Fructose 1,6-bisphosphate + proton | cytosol | 2.7.1.11 | Bacteroides_clarus_ERR2221196.RAST.CDS.653 or Bacteroides_clarus_ERR2221196.RAST.CDS.1231 | -
Fructose-Bisphosphate Aldolase | D-Fructose 1,6-bisphosphate ⇌ Dihydroxyacetone phosphate + Glyceraldehyde 3-phosphate | cytosol | 4.1.2.13 | Bacteroides_clarus_ERR2221196.RAST.CDS.517 | -
Triose-Phosphate Isomerase | Dihydroxyacetone phosphate ⇌ Glyceraldehyde 3-phosphate | cytosol | 5.3.1.1 | Bacteroides_clarus_ERR2221196.RAST.CDS.3027 | -
Glyceraldehyde-3-Phosphate Dehydrogenase | Glyceraldehyde 3-phosphate + Nicotinamide adenine dinucleotide + hydrogenphosphate ⇌ 3-Phospho-D-glyceroyl phosphate + proton + Nicotinamide adenine dinucleotide - reduced | cytosol | 1.2.1.12, 1.2.1.59 | Bacteroides_clarus_ERR2221196.RAST.CDS.2904 | -
Phosphoglycerate Kinase | 3-Phospho-D-glycerate + ATP ⇌ 3-Phospho-D-glyceroyl phosphate + ADP | cytosol | 2.7.2.3 | Bacteroides_clarus_ERR2221196.RAST.CDS.2718 | -
Fructose-Bisphosphatase | D-Fructose 1,6-bisphosphate + Water → D-Fructose 6-phosphate + hydrogenphosphate | cytosol | 3.1.3.11 | Bacteroides_clarus_ERR2221196.RAST.CDS.2172 | -
Phosphoglucomutase | D-Glucose 1-phosphate ⇌ D-Glucose 6-phosphate | cytosol | 5.4.2.2, 5.4.2.5, 5.4.2.8 | Bacteroides_clarus_ERR2221196.RAST.CDS.1134 | -
pyruvate dehydrogenase (dihydrolipoamide dehydrogenase) | dihydrolipoamide + Nicotinamide adenine dinucleotide → proton + lipoamide + Nicotinamide adenine dinucleotide - reduced | cytosol | 1.8.1.4 | Bacteroides_clarus_ERR2221196.RAST.CDS.361 or (Bacteroides_clarus_ERR2221196.RAST.CDS.2646 or Bacteroides_clarus_ERR2221196.RAST.CDS.1259) or Bacteroides_clarus_ERR2221196.RAST.CDS.2507 | -
Phosphofructokinase | ATP + D-Tagatose 6-phosphate → ADP + proton + D-Tagatose 1,6-biphosphate | cytosol | 2.7.1.11 | Bacteroides_clarus_ERR2221196.RAST.CDS.653 or Bacteroides_clarus_ERR2221196.RAST.CDS.1231 | -
Phosphoglycerate Mutase | D-Glycerate 2-phosphate ⇌ 3-Phospho-D-glycerate | cytosol | 5.4.2.1, 5.4.2.11, 5.4.2.12 | Bacteroides_clarus_ERR2221196.RAST.CDS.616 or Bacteroides_clarus_ERR2221196.RAST.CDS.439 | -
phosphoglucomutase | beta D-Glucose 1-phosphate ⇌ beta-D-glucose 6-phosphate | cytosol | 5.4.2.2 | Bacteroides_clarus_ERR2221196.RAST.CDS.3163 | -

Genes: Bacteroides_clarus_ERR2221196.RAST.CDS.2379, Bacteroides_clarus_ERR2221196.RAST.CDS.1821, Bacteroides_clarus_ERR2221196.RAST.CDS.2050, Bacteroides_clarus_ERR2221196.RAST.CDS.506, Bacteroides_clarus_ERR2221196.RAST.CDS.517, Bacteroides_clarus_ERR2221196.RAST.CDS.2172, Bacteroides_clarus_ERR2221196.RAST.CDS.3162, Bacteroides_clarus_ERR2221196.RAST.CDS.2040, Bacteroides_clarus_ERR2221196.RAST.CDS.2904, Bacteroides_clarus_ERR2221196.RAST.CDS.361, Bacteroides_clarus_ERR2221196.RAST.CDS.2646, Bacteroides_clarus_ERR2221196.RAST.CDS.1259, Bacteroides_clarus_ERR2221196.RAST.CDS.2507, Bacteroides_clarus_ERR2221196.RAST.CDS.653, Bacteroides_clarus_ERR2221196.RAST.CDS.1231, Bacteroides_clarus_ERR2221196.RAST.CDS.2718, Bacteroides_clarus_ERR2221196.RAST.CDS.616, Bacteroides_clarus_ERR2221196.RAST.CDS.439, Bacteroides_clarus_ERR2221196.RAST.CDS.1134, Bacteroides_clarus_ERR2221196.RAST.CDS.3163, Bacteroides_clarus_ERR2221196.RAST.CDS.1696, Bacteroides_clarus_ERR2221196.RAST.CDS.2371, Bacteroides_clarus_ERR2221196.RAST.CDS.3027